L-valine degradation in Chanos chanos

Class: Amino-acid degradation. Proteins placed by automatic annotation (unreviewed entries).

Member: 3-hydroxyisobutyrate dehydrogenase (EC 1.1.1.31). Genes: hibadhb (A0A6J2W1H1), hibadha (A0A6J2WLS1)
  3-hydroxy-2-methylpropanoate + NAD(+) = 2-methyl-3-oxopropanoate + NADH + H(+) [RHEA:17681]
Member: 3-hydroxyisobutyryl-CoA hydrolase (EC 3.1.2.4). Genes: hibch (A0A6J2W8M1)
  3-hydroxy-2-methylpropanoyl-CoA + H2O = 3-hydroxy-2-methylpropanoate + CoA + H(+) [RHEA:20888]
